# Protein homeostasis > autophagy > phagophore expansion > ATG8-phosphatidylethanolamine conjugation system > ubiquitin-fold protein (ATG8)

Organism: Trifolium pratense
Source: MapMan bin assignment (PLAZA 5.0)

Genes assigned to this bin (6):
TPR.G7084 TPR.G37673 TPR.G4176 TPR.G3024 TPR.G12706 TPR.G4643

Identifier: 19.3.3.4.1
Parent bin: Protein homeostasis > autophagy > phagophore expansion > ATG8-phosphatidylethanolamine conjugation system
